One subsystem of Aeromonas_bestiarum_S27_bc27_testmultiplegenomes (TheMEMOLab/SalmonMicrobialGenomeAtlas_SMGA), a genome-scale metabolic model of Aeromonas bestiarum: 9 reactions and 9 genes.
The model file names no subsystems; reactions are grouped by the subsystem or pathway that their identifiers have in BiGG, VMH, KEGG or MetaCyc, so a group may be only a fragment of its pathway.

- H2O + Cellobiose -> 2 D-Glucose in the cytosol. cellobiose glucohydrolase (EC 3.2.1.21, 3.2.1.74), encoded by Aeromonas_bestiarum_S27_bc27__testmultiplegenomes.RAST.CDS.1265.
- H2O + Alpha,alpha'-Trehalose 6-phosphate <-> D-Glucose + D-Glucose 6-phosphate in the cytosol. alpha alpha Trehalose 6 phosphate phosphoglucohydrolase (EC 3.2.1.122, 3.2.1.93), encoded by Aeromonas_bestiarum_S27_bc27__testmultiplegenomes.RAST.CDS.2599 or Aeromonas_bestiarum_S27_bc27__testmultiplegenomes.RAST.CDS.4312.
- Phosphate + Maltose <-> D-Glucose + Beta D Glucose 1 phosphate in the cytosol. Maltose phosphate 1 beta D glucosyltransferase (EC 2.4.1.8), encoded by Aeromonas_bestiarum_S27_bc27__testmultiplegenomes.RAST.CDS.1065.
- H2O + Maltotriose <-> Maltose + D-Glucose in the cytosol. Maltodextrin glucosidase maltotriose (EC 2.4.1.8, 3.2.1.20), encoded by Aeromonas_bestiarum_S27_bc27__testmultiplegenomes.RAST.CDS.3271.
- Maltose + Maltotriose <-> D-Glucose + Maltotetraose in the cytosol. Amylomaltase maltotriose (EC 2.4.1.25, 2.4.1.8, 3.2.1.20), encoded by Aeromonas_bestiarum_S27_bc27__testmultiplegenomes.RAST.CDS.2388.
- Maltose + Maltotetraose <-> D-Glucose + Maltopentaose in the cytosol. Amylomaltase maltotetraose (EC 2.4.1.25, 2.4.1.8, 3.2.1.20), encoded by Aeromonas_bestiarum_S27_bc27__testmultiplegenomes.RAST.CDS.2388.
- Maltose + Maltopentaose <-> D-Glucose + Maltohexaose in the cytosol. Amylomaltase maltopentaose (EC 2.4.1.25, 2.4.1.8, 3.2.1.20), encoded by Aeromonas_bestiarum_S27_bc27__testmultiplegenomes.RAST.CDS.2388.
- H2O + Maltose -> 2 D-Glucose in the cytosol. maltose glucohydrolase (EC 3.2.1.20), encoded by Aeromonas_bestiarum_S27_bc27__testmultiplegenomes.RAST.CDS.3271.
- ATP + D-Glucose 1-phosphate -> Diphosphate + ADPglucose in the cytosol. ATP alpha D glucose 1 phosphate adenylyltransferase (EC 2.7.7.27), encoded by Aeromonas_bestiarum_S27_bc27__testmultiplegenomes.RAST.CDS.1321 or Aeromonas_bestiarum_S27_bc27__testmultiplegenomes.RAST.CDS.890 or Aeromonas_bestiarum_S27_bc27__testmultiplegenomes.RAST.CDS.2575.

Genes: Aeromonas_bestiarum_S27_bc27__testmultiplegenomes.RAST.CDS.3271, Aeromonas_bestiarum_S27_bc27__testmultiplegenomes.RAST.CDS.1265, Aeromonas_bestiarum_S27_bc27__testmultiplegenomes.RAST.CDS.2599, Aeromonas_bestiarum_S27_bc27__testmultiplegenomes.RAST.CDS.4312, Aeromonas_bestiarum_S27_bc27__testmultiplegenomes.RAST.CDS.1321, Aeromonas_bestiarum_S27_bc27__testmultiplegenomes.RAST.CDS.890, Aeromonas_bestiarum_S27_bc27__testmultiplegenomes.RAST.CDS.2575, Aeromonas_bestiarum_S27_bc27__testmultiplegenomes.RAST.CDS.1065, Aeromonas_bestiarum_S27_bc27__testmultiplegenomes.RAST.CDS.2388

Subsystem: Starch and sucrose metabolism